Peptidoglycan biosynthesis in Paractinoplanes abujensis

Class: Cell wall biogenesis. Proteins placed by automatic annotation (unreviewed entries).

Member: D-alanine--D-alanine ligase (EC 6.3.2.4). Genes: ddl (BKA14_007371, A0A7W7G4C0), ddl (BKA14_006248, A0A7W7G575)
  2 D-alanine + ATP = D-alanyl-D-alanine + ADP + phosphate + H(+) [RHEA:11224]
Member: UDP-N-acetylmuramate dehydrogenase (EC 1.3.1.98). Genes: murB (BKA14_006697, A0A7W7G5H2)
  UDP-N-acetyl-alpha-D-muramate + NADP(+) = UDP-N-acetyl-3-O-(1-carboxyvinyl)-alpha-D-glucosamine + NADPH + H(+) [RHEA:12248]
Member: UDP-N-acetylglucosamine 1-carboxyvinyltransferase (EC 2.5.1.7). Genes: murA (BKA14_007242, A0A7W7CYN1), murA (BKA14_004569, A0A7W7G505)
  phosphoenolpyruvate + UDP-N-acetyl-alpha-D-glucosamine = UDP-N-acetyl-3-O-(1-carboxyvinyl)-alpha-D-glucosamine + phosphate [RHEA:18681]
Member: UDP-N-acetylmuramate--L-alanine ligase (EC 6.3.2.8). Genes: murC (BKA14_004458, A0A7W7CVL9)
  UDP-N-acetyl-alpha-D-muramate + L-alanine + ATP = UDP-N-acetyl-alpha-D-muramoyl-L-alanine + ADP + phosphate + H(+) [RHEA:23372]
Member: UDP-N-acetylmuramoyl-L-alanyl-D-glutamate--2,6-diaminopimelate ligase (EC 6.3.2.13). Genes: murE (BKA14_004463, A0A7W7G3J6)
  UDP-N-acetyl-alpha-D-muramoyl-L-alanyl-D-glutamate + meso-2,6-diaminopimelate + ATP = UDP-N-acetyl-alpha-D-muramoyl-L-alanyl-gamma-D-glutamyl-meso-2,6-diaminopimelate + ADP + phosphate + H(+) [RHEA:23676]
Member: UDP-N-acetylmuramoyl-tripeptide--D-alanyl-D-alanine ligase (EC 6.3.2.10). Genes: murF (BKA14_004462, A0A7W7G343)
  D-alanyl-D-alanine + UDP-N-acetyl-alpha-D-muramoyl-L-alanyl-gamma-D-glutamyl-meso-2,6-diaminopimelate + ATP = UDP-N-acetyl-alpha-D-muramoyl-L-alanyl-gamma-D-glutamyl-meso-2,6-diaminopimeloyl-D-alanyl-D-alanine + ADP + phosphate + H(+) [RHEA:28374]
Member: phospho-N-acetylmuramoyl-pentapeptide-transferase (EC 2.7.8.13). Genes: mraY (BKA14_003094, A0A7W7CTY8), mraY (BKA14_004461, A0A7W7G1L7)
  UDP-N-acetyl-alpha-D-muramoyl-L-alanyl-gamma-D-glutamyl-meso-2,6-diaminopimeloyl-D-alanyl-D-alanine + di-trans,octa-cis-undecaprenyl phosphate = di-trans,octa-cis-undecaprenyl diphospho-N-acetyl-alpha-D-muramoyl-L-alanyl-D-glutamyl-meso-2,6-diaminopimeloyl-D-alanyl-D-alanine + UMP [RHEA:28386]
Member: undecaprenyldiphospho-muramoylpentapeptide beta-N-acetylglucosaminyltransferase (EC 2.4.1.227). Genes: murG (BKA14_004459, A0A7W7CWI9)
  di-trans,octa-cis-undecaprenyl diphospho-N-acetyl-alpha-D-muramoyl-L-alanyl-D-glutamyl-meso-2,6-diaminopimeloyl-D-alanyl-D-alanine + UDP-N-acetyl-alpha-D-glucosamine = di-trans,octa-cis-undecaprenyl diphospho-[N-acetyl-alpha-D-glucosaminyl-(1->4)]-N-acetyl-alpha-D-muramoyl-L-alanyl-D-glutamyl-meso-2,6-diaminopimeloyl-D-alanyl-D-alanine + UDP + H(+) [RHEA:31227]
Member: lipid II isoglutaminyl synthase (glutamine-hydrolyzing) (EC 6.3.5.13); glutaminase (EC 3.5.1.2). Genes: gatD (BKA14_004470, A0A7W7CTD0)
  beta-D-GlcNAc-(1->4)-Mur2Ac(oyl-L-Ala-gamma-D-Glu-L-Lys-D-Ala-D-Ala)-di-trans,octa-cis-undecaprenyl diphosphate + L-glutamine + ATP + H2O = beta-D-GlcNAc-(1->4)-Mur2Ac(oyl-L-Ala-D-isoglutaminyl-L-Lys-D-Ala-D-Ala)-di-trans,octa-cis-undecaprenyl diphosphate + L-glutamate + ADP + phosphate + H(+) [RHEA:57928]
  L-glutamine + H2O = L-glutamate + NH4(+) [RHEA:15889]
Member: lipid II isoglutaminyl synthase (glutamine-hydrolyzing) (EC 6.3.5.13). Genes: murT (BKA14_004469, A0A7W7CTB0)
  beta-D-GlcNAc-(1->4)-Mur2Ac(oyl-L-Ala-gamma-D-Glu-L-Lys-D-Ala-D-Ala)-di-trans,octa-cis-undecaprenyl diphosphate + L-glutamine + ATP + H2O = beta-D-GlcNAc-(1->4)-Mur2Ac(oyl-L-Ala-D-isoglutaminyl-L-Lys-D-Ala-D-Ala)-di-trans,octa-cis-undecaprenyl diphosphate + L-glutamate + ADP + phosphate + H(+) [RHEA:57928]
  beta-D-GlcNAc-(1->4)-Mur2Ac(oyl-L-Ala-gamma-D-O-P-Glu-L-Lys-D-Ala-D-Ala)-di-trans,octa-cis-undecaprenyl diphosphate + NH4(+) = beta-D-GlcNAc-(1->4)-Mur2Ac(oyl-L-Ala-D-isoglutaminyl-L-Lys-D-Ala-D-Ala)-di-trans,octa-cis-undecaprenyl diphosphate + phosphate + H(+) [RHEA:57932]
  beta-D-GlcNAc-(1->4)-Mur2Ac(oyl-L-Ala-gamma-D-Glu-L-Lys-D-Ala-D-Ala)-di-trans,octa-cis-undecaprenyl diphosphate + ATP = beta-D-GlcNAc-(1->4)-Mur2Ac(oyl-L-Ala-gamma-D-O-P-Glu-L-Lys-D-Ala-D-Ala)-di-trans,octa-cis-undecaprenyl diphosphate + ADP [RHEA:59488]
Member: UDP-N-acetyl-alpha-D-muramoyl-L-alanyl-L-glutamate epimerase (EC 5.1.1.23). Genes: murL (BKA14_004240, A0A7W7CSV7)
  UDP-N-acetyl-alpha-D-muramoyl-L-alanyl-L-glutamate + ATP + H2O = UDP-N-acetyl-alpha-D-muramoyl-L-alanyl-D-glutamate + AMP + diphosphate + H(+) [RHEA:58812]
Member: UDP-N-acetylmuramoyl-L-alanine--L-glutamate ligase (EC 6.3.2.53). Genes: murD2 (BKA14_004239, A0A7W7G4Q6)
  UDP-N-acetyl-alpha-D-muramoyl-L-alanine + L-glutamate + ATP = UDP-N-acetyl-alpha-D-muramoyl-L-alanyl-L-glutamate + ADP + phosphate + H(+) [RHEA:58816]
Other members. Genes: BKA14_000784 (A0A7W7CPS1), BKA14_004260 (A0A7W7CSY6), BKA14_005069 (A0A7W7CUH4), BKA14_005068 (A0A7W7CUI1), BKA14_005753 (A0A7W7G4S2)
